IMP biosynthesis via de novo pathway in Caballeronia temeraria

Class: Purine metabolism. Proteins placed by automatic annotation (unreviewed entries).

Sub-pathway: IMP from 5-formamido-1-(5-phospho-D-ribosyl)imidazole-4-carboxamide
Step 1 of 1: IMP cyclohydrolase (EC 3.5.4.10); phosphoribosylaminoimidazolecarboxamide formyltransferase (EC 2.1.2.3). Genes: purH (AWB76_03682, A0A158B5R7)
  IMP + H2O = 5-formamido-1-(5-phospho-D-ribosyl)imidazole-4-carboxamide [RHEA:18445]
  (6R)-10-formyltetrahydrofolate + 5-amino-1-(5-phospho-beta-D-ribosyl)imidazole-4-carboxamide = 5-formamido-1-(5-phospho-D-ribosyl)imidazole-4-carboxamide + (6S)-5,6,7,8-tetrahydrofolate [RHEA:22192]

Sub-pathway: N(1)-(5-phospho-D-ribosyl)glycinamide from 5-phospho-alpha-D-ribose 1-diphosphate
Step 1 of 2: amidophosphoribosyltransferase (EC 2.4.2.14). Genes: purF (AWB76_02227, A0A158ADB2)
  5-phospho-beta-D-ribosylamine + L-glutamate + diphosphate = 5-phospho-alpha-D-ribose 1-diphosphate + L-glutamine + H2O [RHEA:14905]
Step 2 of 2: phosphoribosylamine--glycine ligase (EC 6.3.4.13). Genes: purD (AWB76_00372, A0A157Z9L6)
  5-phospho-beta-D-ribosylamine + glycine + ATP = N(1)-(5-phospho-beta-D-ribosyl)glycinamide + ADP + phosphate + H(+) [RHEA:17453]

Sub-pathway: N(2)-formyl-N(1)-(5-phospho-D-ribosyl)glycinamide from N(1)-(5-phospho-D-ribosyl)glycinamide (10-formyl THF route)
Step 1 of 1: phosphoribosylglycinamide formyltransferase 1 (EC 2.1.2.2). Genes: purN (AWB76_00036, A0A157Z1P3)
  N(1)-(5-phospho-beta-D-ribosyl)glycinamide + (6R)-10-formyltetrahydrofolate = N(2)-formyl-N(1)-(5-phospho-beta-D-ribosyl)glycinamide + (6S)-5,6,7,8-tetrahydrofolate + H(+) [RHEA:15053]

Sub-pathway: N(2)-formyl-N(1)-(5-phospho-D-ribosyl)glycinamide from N(1)-(5-phospho-D-ribosyl)glycinamide (formate route)
Step 1 of 1: phosphoribosylglycinamide formyltransferase 2 (EC 6.3.1.21). Genes: purT (AWB76_00354, A0A157Z9D2)
  N(1)-(5-phospho-beta-D-ribosyl)glycinamide + formate + ATP = N(2)-formyl-N(1)-(5-phospho-beta-D-ribosyl)glycinamide + ADP + phosphate + H(+) [RHEA:24829]

Sub-pathway: 5-amino-1-(5-phospho-D-ribosyl)imidazole from N(2)-formyl-N(1)-(5-phospho-D-ribosyl)glycinamide
Step 1 of 2: phosphoribosylformylglycinamidine synthase (EC 6.3.5.3). Genes: purL (AWB76_03389, A0A158B0L7)
  N(2)-formyl-N(1)-(5-phospho-beta-D-ribosyl)glycinamide + L-glutamine + ATP + H2O = 2-formamido-N(1)-(5-O-phospho-beta-D-ribosyl)acetamidine + L-glutamate + ADP + phosphate + H(+) [RHEA:17129]
Step 2 of 2: phosphoribosylformylglycinamidine cyclo-ligase (EC 6.3.3.1). Genes: purM (AWB76_03588, A0A158B4L0)
  2-formamido-N(1)-(5-O-phospho-beta-D-ribosyl)acetamidine + ATP = 5-amino-1-(5-phospho-beta-D-ribosyl)imidazole + ADP + phosphate + H(+) [RHEA:23032]

Sub-pathway: 5-amino-1-(5-phospho-D-ribosyl)imidazole-4-carboxylate from 5-amino-1-(5-phospho-D-ribosyl)imidazole (N5-CAIR route)
Step 1 of 2: 5-(carboxyamino)imidazole ribonucleotide synthase (EC 6.3.4.18). Genes: purK (AWB76_03546, A0A158B4M7)
  5-amino-1-(5-phospho-beta-D-ribosyl)imidazole + hydrogencarbonate + ATP = 5-carboxyamino-1-(5-phospho-D-ribosyl)imidazole + ADP + phosphate + 2 H(+) [RHEA:19317]
Step 2 of 2: 5-(carboxyamino)imidazole ribonucleotide mutase (EC 5.4.99.18). Genes: purE (AWB76_03547, A0A158B3N6)
  5-carboxyamino-1-(5-phospho-D-ribosyl)imidazole + H(+) = 5-amino-1-(5-phospho-D-ribosyl)imidazole-4-carboxylate [RHEA:13193]

Sub-pathway: 5-amino-1-(5-phospho-D-ribosyl)imidazole-4-carboxamide from 5-amino-1-(5-phospho-D-ribosyl)imidazole-4-carboxylate
Step 1 of 2: phosphoribosylaminoimidazolesuccinocarboxamide synthase (EC 6.3.2.6). Genes: purC (AWB76_03548, A0A158B3U6)
  5-amino-1-(5-phospho-D-ribosyl)imidazole-4-carboxylate + L-aspartate + ATP = (2S)-2-[5-amino-1-(5-phospho-beta-D-ribosyl)imidazole-4-carboxamido]succinate + ADP + phosphate + 2 H(+) [RHEA:22628]
Step 2 of 2: adenylosuccinate lyase (EC 4.3.2.2). Genes: AWB76_06211 (A0A158CZI4)
  (2S)-2-[5-amino-1-(5-phospho-beta-D-ribosyl)imidazole-4-carboxamido]succinate = 5-amino-1-(5-phospho-beta-D-ribosyl)imidazole-4-carboxamide + fumarate [RHEA:23920]
  N(6)-(1,2-dicarboxyethyl)-AMP = fumarate + AMP [RHEA:16853]

Sub-pathway: formate from 10-formyl-5,6,7,8-tetrahydrofolate
Step 1 of 1: formyltetrahydrofolate deformylase (EC 3.5.1.10). Genes: purU (AWB76_00978, A0A157ZMW9), purU (AWB76_06419, A0A158D481)
  (6R)-10-formyltetrahydrofolate + H2O = (6S)-5,6,7,8-tetrahydrofolate + formate + H(+) [RHEA:19833]
